Organism: Neurospora crassa OR74A. Proteins placed by automatic annotation (unreviewed entries).

Sub-pathway: L-glutamate 5-semialdehyde from L-glutamate
Step 2 of 2: glutamate-5-semialdehyde dehydrogenase (EC 1.2.1.41). Genes: pro-3 (NCU01412, Q1K6U2)
  L-glutamate 5-semialdehyde + phosphate + NADP(+) = L-glutamyl 5-phosphate + NADPH + H(+) [RHEA:19541]

Sub-pathway: L-glutamate 5-semialdehyde from L-ornithine
Step 1 of 1: ornithine aminotransferase (EC 2.6.1.13). Genes: ota (NCU00194, U9W8E1)
  a 2-oxocarboxylate + L-ornithine = L-glutamate 5-semialdehyde + an L-alpha-amino acid [RHEA:13877]

Pathway: L-proline biosynthesis (amino-acid biosynthesis) in Neurospora crassa OR74A.
